Organism: Solanum tuberosum
Source: MapMan bin assignment (Mercator4 v7, UniTato)

Genes assigned to this bin (13):
Soltu.DM.01G049910, Soltu.DM.01G049920, Soltu.DM.02G012240, Soltu.DM.03G001090, Soltu.DM.03G001100, Soltu.DM.03G030050, Soltu.DM.03G032080, Soltu.DM.03G037260, Soltu.DM.04G031710, Soltu.DM.06G005480, Soltu.DM.06G005550, Soltu.DM.06G024530, Soltu.DM.11G025580

MapMan bin: Protein homeostasis > ubiquitin-proteasome system > ubiquitin-fold protein conjugation > RBR E3 ubiquitin ligase activities > plant-specific E3 ubiquitin ligase *(RSL/RFA)
Identifier: 19.2.2.11.4
Parent bin: Protein homeostasis > ubiquitin-proteasome system > ubiquitin-fold protein conjugation > RBR E3 ubiquitin ligase activities
